Salicylic acid signaling

Organism: Theobroma cacao
Source: Plant Reactome R-TCA-6788019

Inferred computationally, by protein orthology, from the curated rice pathway; names of forms and residue numbers follow that pathway's proteins.

Part of: Hormone signaling, transport, and metabolism

Steps (the source gives no order; links and order are inferred where one step's product is used by another):

Reaction 1: NPR1/NH1 activated by SA and Cu2+
Cu2+ + ST + TCM_037633 => activated NPR1/NH1
Location: cytosol
Where:
  ST = salicylate
  activated NPR1/NH1 = complex of Cu2+, ST, TCM_037633
Next: step 2

Reaction 2: Nuclear uptake of activated NPR1/NH1
activated NPR1/NH1 [cytosol] => activated NPR1/NH1 [nucleoplasm]
Next: step 3

Reaction 3: TGA2/4 like binds activated NPR1/NH1
activated NPR1/NH1 + TGA2/4 like => TGA/activated NPR1
Location: nucleoplasm
Where:
  TGA2/4 like = any of Homologues of OS03G0318600, TCM_041421
  Homologues of OS03G0318600 = any of TCM_023492, TCM_023491
  TGA/activated NPR1 = complex of activated NPR1/NH1, TGA2/4 like
Next: step 4

Reaction 4: SSN2 binds TGA/activated NPR1
TCM_007185 + TGA/activated NPR1 => TGA/NPR1/SSN2 complex
Location: nucleoplasm
Where:
  TGA/NPR1/SSN2 complex = complex of TGA/activated NPR1, TCM_007185

Reaction 5: Formation of EDS1/PAD4 complex
Homologues of PAD4/EDS1 (OS11G0195500) + TCM_011959 => EDS1/PAD4 complex
Location: cytosol
Positive regulators: ST
Where:
  Homologues of PAD4/EDS1 (OS11G0195500) = any of TCM_001572, TCM_001569
  EDS1/PAD4 complex = complex of Homologues of PAD4/EDS1 (OS11G0195500), TCM_011959
Next: step 6

Reaction 6: Nuclear uptake of EDs1/PAD4 complex
EDS1/PAD4 complex [cytosol] => EDS1/PAD4 complex [nucleoplasm]
Next: step 7

Reaction 7: Transcription of ICS1(Os09g0361500)
Outputs: TCM_013842
Location: nucleoplasm
Positive regulators: activated CaM/CBP60g/SARD1 complex | EDS1/PAD4 complex | CPK5/Ca2+/WRKY complex
Inhibitors (-): activated CaM/CBP60a complex
Where:
  activated CaM/CBP60g/SARD1 complex = complex of Homologues of Os02g0177800, TCM_012384, CaM/Ca2+
  Homologues of Os02g0177800 = any of TCM_038909, TCM_029981
  CaM/Ca2+ = complex of Ca2+, Ghost homologue of CaM
  activated CaM/CBP60a complex = complex of TCM_011988, CaM/Ca2+
  CPK5/Ca2+/WRKY complex = complex of CPK5/Ca2+ complex, Homologues of Os06g0649000
  CPK5/Ca2+ complex = complex of Homologues of OS02G0685900, Ca2+
  Homologues of OS02G0685900 = any of TCM_042503, TCM_007580, TCM_042502
  Homologues of Os06g0649000 = any of TCM_036913, TCM_027435

Reaction 8: Cu2+ Salicylic acid activate NPR3/NPR4
Homologues of OsNH3/OsNH2/NPR3/NPR4 Like (OS01G0767900) + Cu2+ + ST => activated NPR3/NPR4
Location: cytosol
Where:
  Homologues of OsNH3/OsNH2/NPR3/NPR4 Like (OS01G0767900) = any of TCM_029330, TCM_001936
  activated NPR3/NPR4 = complex of Cu2+, ST, Homologues of OsNH3/OsNH2/NPR3/NPR4 Like (OS01G0767900)
Next: step 9

Reaction 9: Proteasomal degradation of OsNH1/NPR1 like
Inputs: TCM_037633
Location: cytosol
Positive regulators: activated NPR3/NPR4

Reaction 10: Transcription of WRKY42
Outputs: TCM_036832
Location: nucleoplasm

Reaction 11: Transcription of WRKY62
Outputs: TCM_036912
Location: nucleoplasm
Positive regulators: Phosphorylated WRKY 45

Reaction 12: Transcription of WRKY 76
Outputs: TCM_036912
Location: nucleoplasm

Reaction 13: SA binds and activates OsMPK6
ST + TCM_016328 => activated MPK6
Location: cytosol
Where:
  activated MPK6 = complex of ST, TCM_016328

Reaction 14: Homologous recombination DNA repair (BRCA2A like)
TCM_021601 + DNA breakage => Homologous recombination/ DNA repair
Location: nucleoplasm

Reaction 15: Homologous recombiantion DNA repair (RAD51)
TCM_037449 + DNA breakage => Homologous recombination/ DNA repair
Location: nucleoplasm
Positive regulators: salicylate

Members (25): TCM_001569, TCM_001572, TCM_001936, TCM_007185, TCM_007580, TCM_011959, TCM_011988, TCM_012384, TCM_013842, TCM_016328, TCM_021601, TCM_023491, TCM_023492, TCM_027435, TCM_029330, TCM_029981, TCM_036832, TCM_036912, TCM_036913, TCM_037449, TCM_037633, TCM_038909, TCM_041421, TCM_042502, TCM_042503